DNA damage response > base excision repair (BER) > apurinic/apyrimidinic (AP) endonuclease activities > AP-endonuclease (ARP)
Carica papaya, MapMan bin assignment (PLAZA 5.0)

Identifier: 14.5.10.3
Parent bin: DNA damage response > base excision repair (BER) > apurinic/apyrimidinic (AP) endonuclease activities

Genes assigned to this bin (1):
- Cpa.g.sc120.9
